# Ochrobactrum sp. MT180101

Carbohydrate-active enzymes of this genome, by CAZy family (locus or protein name [GenBank protein]).
Taxonomy ID: 2726427
Lineage: cellular organisms; Bacteria; Pseudomonadati; Pseudomonadota; Alphaproteobacteria; Hyphomicrobiales; Brucellaceae; Brucella/Ochrobactrum group; Ochrobactrum; unclassified Ochrobactrum
Glycoside Hydrolases (GH) in 24 proteins; GlycosylTransferases (GT) in 46 proteins; Carbohydrate Esterases (CE) in 3 proteins; Carbohydrate-Binding Modules (CBM) in 2 proteins

GH1 (1): HGK82_15440 [QOD66831.1]
GH2 (1): HGK82_08670 [QOD62879.1]
GH3 (1): HGK82_04400 (NagZ) [QOD64486.1]
GH19 (1): HGK82_22185 [QOD65805.1]
GH23 (6): HGK82_23745 [QOD66963.1]; HGK82_02900 [QOD64224.1]; HGK82_12785 [QOD63629.1]; HGK82_06630 [QOD64897.1]; HGK82_07650 [QOD62694.1]; HGK82_23765 [QOD67146.1]
GH25 (2): HGK82_07685 [QOD62700.1]; HGK82_19945 [QOD65390.1]
GH26 (1): HGK82_15185 [QOD66279.1]
GH102 (1): HGK82_11765 [QOD63439.1]
GH103 (4): HGK82_12520 [QOD63582.1]; HGK82_10670 [QOD63241.1]; HGK82_14545 [QOD66159.1]; HGK82_07690 [QOD62701.1]
GH140 (1): HGK82_19420 [QOD65291.1]
GH148 (1): HGK82_01200 [QOD63916.1]
GHnc (2): HGK82_14165 [QOD66089.1]; HGK82_05985 [QOD64779.1]
GT2 (11): HGK82_14370 [QOD66125.1]; HGK82_01195 [QOD63915.1]; HGK82_19400 [QOD65287.1]; HGK82_02480 [QOD64150.1]; HGK82_19385 [QOD65284.1]; HGK82_04850 [QOD64570.1]; HGK82_01175 [QOD63911.1]; HGK82_02500 [QOD64153.1]; HGK82_07735 [QOD62709.1]; HGK82_15200 [QOD66828.1]; HGK82_19660 [QOD65338.1]
GT2+GT4 (1): HGK82_19695 [QOD65345.1]
GT4 (13): HGK82_03665 [QOD64355.1]; HGK82_19355 [QOD65280.1]; HGK82_01230 [QOD63921.1]; HGK82_05390 [QOD64666.1]; HGK82_08125 [QOD62779.1]; HGK82_19365 [QOD65281.1]; HGK82_19685 [QOD65343.1]; HGK82_19410 [QOD65289.1]; HGK82_01235 [QOD63922.1]; HGK82_19360 [QOD66893.1]; HGK82_19635 [QOD65333.1]; HGK82_19650 [QOD65336.1]; HGK82_02445 [QOD64143.1]
GT19 (1): HGK82_05705 (LpxB) [QOD64725.1]
GT20 (1): HGK82_02540 (OtsA) [QOD64161.1]
GT25 (2): HGK82_01350 [QOD63944.1]; HGK82_02310 [QOD64121.1]
GT26 (1): HGK82_14380 [QOD66127.1]
GT28 (1): HGK82_07590 (MurG) [QOD62683.1]
GT30 (1): HGK82_18355 (WaaA) [QOD65093.1]
GT51 (5): HGK82_04575 [QOD64520.1]; HGK82_02715 [QOD64190.1]; HGK82_13055 [QOD63681.1]; HGK82_19720 (PbpC) [QOD65350.1]; HGK82_10400 (MtgA) [QOD65032.1]
GT84+GH189+GH94 (1): HGK82_13020 [QOD63674.1]
GT102+GT103 (1): HGK82_02440 [QOD64142.1]
GT119 (1): HGK82_07595 (FtsW) [QOD62684.1]
GT121 (1): HGK82_02315 [QOD64122.1]
GTnc (3): HGK82_02455 [QOD64145.1]; HGK82_01340 [QOD63942.1]; HGK82_01825 [QOD64935.1]
CE4 (1): HGK82_01525 (PuuE) [QOD63975.1]
CE9 (1): HGK82_08755 (NagA) [QOD62896.1]
CE11 (1): HGK82_07555 [QOD62676.1]
CBM50 (2): HGK82_04445 [QOD64495.1]; HGK82_02045 [QOD64070.1]